MapMan bin: Protein biosynthesis > organelle machinery > plastidial ribosome
Species: Setaria italica
Database: MapMan bin assignment (PLAZA 5.0)
Identifier: 17.7.2
Parent bin: Protein biosynthesis > organelle machinery
Child terms with annotated genes: Protein biosynthesis > organelle machinery > plastidial ribosome > large ribosomal subunit proteome (35); Protein biosynthesis > organelle machinery > plastidial ribosome > small ribosomal subunit proteome (24); Protein biosynthesis > organelle machinery > plastidial ribosome > plastidial ribosome-associated proteins (8)

Protein biosynthesis > organelle machinery > plastidial ribosome > large ribosomal subunit proteome (35):
Seita.9G457200, Seita.9G559300, Seita.9G022000, Seita.3G141800, Seita.J013600, Seita.9G445100, Seita.5G253700, Seita.3G258100, Seita.J014900, Seita.J015000, Seita.5G433600, Seita.9G039000, Seita.5G318200, Seita.3G044500, Seita.2G253200, Seita.J017500, Seita.5G237100, Seita.9G244200, Seita.J020900, Seita.1G093900, Seita.1G324700, Seita.4G255700, Seita.5G004900, Seita.5G352400, Seita.9G400600,
Seita.J015500, Seita.6G237800, Seita.8G148900, Seita.9G487600, Seita.1G256000, Seita.J014800, Seita.5G177100, Seita.9G561900, Seita.1G012400, Seita.4G198700

Protein biosynthesis > organelle machinery > plastidial ribosome > small ribosomal subunit proteome (24):
- Seita.5G115600
- Seita.9G124400
- Seita.5G270200
- Seita.3G002600
- Seita.2G163600
- Seita.7G125300
- Seita.9G187900
- Seita.J020100
- Seita.J018100
- Seita.9G016600
- Seita.7G140900
- Seita.9G505300
- Seita.3G002400
- Seita.J016200
- Seita.1G056700
- Seita.J013700
- Seita.4G173900
- Seita.7G160200
- Seita.4G218100
- Seita.9G425000
- Seita.6G081100
- Seita.9G076300
- Seita.9G124300
- Seita.J017800

Protein biosynthesis > organelle machinery > plastidial ribosome > plastidial ribosome-associated proteins (8):
- Seita.4G026900
- Seita.3G253600
- Seita.7G069600
- Seita.9G004600
- Seita.3G232000
- Seita.1G232100
- Seita.7G069500
- Seita.3G283700
